Organism: Mus musculus (translated from human by orthology)

Regulation collected from pathway and interaction resources:
1. Binding partners, no direction known: Gabpb1 [HPRD, IntAct, SPIKE; PMID 16189514, 19060904, 17145710]; Lnx1 [HINT, HPRD, HuRI, IntAct, SPIKE; PMID 20864041, 16189514, 25416956, 29892012, 32296183, 17145710]; Tnip1 [HPRD, InnateDB, IntAct, SPIKE; PMID 16189514, 25416956, 17145710]; Tp53 [HPRD, IntAct, SPIKE; PMID 16189514, 16713569, 31515488, 17145710]; Trim37 [HPRD, SPIKE; PMID 16189514, 17145710]

Target: Mageb18
Identifier: Q8BQR7
Protein name: Melanoma-associated antigen B18